Organism: Fusarium longipes. Proteins placed by automatic annotation (unreviewed entries).

Other members. Genes: FLONG3_5510 (A0A395STV7)

Pathway: pyridoxal 5'-phosphate salvage (cofactor metabolism) in Fusarium longipes.
